Flp/Tad pili in Methanosalsum zhilinae DSM 4017

Genome GCF_000217995.1 (Euryarchaeota); 1 of 12 orthologous groups present.

- TadC, Flp/Tad pilus assembly platform protein TadC (COG2064): MZHIL_RS02295 (WP_048815437.1, 305 aa), MZHIL_RS10725 (WP_245527556.1, 279 aa)
Not found in this genome: CpaA (COG4960), CpaB (COG3745), CpaC (COG4964), CpaE (COG4963), CpaF (COG4962), Flp (COG3847), RcpB (COG6008), TadB (COG4965), TadD (COG5010), TadE (COG4961), TadF (COG6007)
